Organism: Mesorhizobium hungaricum. Proteins placed by automatic annotation (unreviewed entries).

Sub-pathway: glycine from L-serine
Step 1 of 1: glycine hydroxymethyltransferase (EC 2.1.2.1). Genes: glyA (QV13_15450, A0A1C2DNB3), glyA (QV13_03710, A0A1C2E8Q2), glyA (QV13_01375, A0A1C2ED42)
  (6R)-5,10-methylene-5,6,7,8-tetrahydrofolate + glycine + H2O = (6S)-5,6,7,8-tetrahydrofolate + L-serine [RHEA:15481]

Pathway: glycine biosynthesis (amino-acid biosynthesis) in Mesorhizobium hungaricum.
